EMBL GEMs Bacillus weihaiensis Alg07: Valine, leucine and isoleucine degradation
Organism: Bacillus weihaiensis Alg07
7 reactions and 9 genes.
The model file names no subsystems; reactions are grouped by the subsystem or pathway that their identifiers have in BiGG, VMH, KEGG or MetaCyc, so a group may be only a fragment of its pathway.

- H2O + 2-Methylprop-2-enoyl-CoA -> (S)-3-Hydroxyisobutyryl-CoA in the cytosol. 3-hydroxyacyl-CoA dehydratase (3-hydroxyisobutyryl-CoA) (mitochondria) (EC 4.2.1.17), no gene assigned.
- H2O + Trans-2-Methylbut-2-enoyl-CoA <-> (S)-3-Hydroxy-2-methylbutyryl-CoA in the cytosol. 2 Methylprop 2 enoyl CoA  2 Methylbut 2 enoyl CoA (EC 4.2.1.17), encoded by WP_072578938.1 or WP_072579641.1.
- NAD+ + (S)-3-Hydroxy-2-methylbutyryl-CoA <-> H+ + NADH + 2-Methyl-3-acetoacetyl-CoA in the cytosol. 3 hydroxyacyl CoA dehydrogenase  2 Methylacetoacetyl CoA (EC 1.1.1.35), encoded by WP_072578559.1.
- CoA + 2-Methyl-3-acetoacetyl-CoA -> Acetyl-CoA + Propanoyl-CoA in the cytosol. 2-Methylacetyl-CoA thiolase (EC 2.3.1.9), encoded by WP_072578560.1 or WP_072580780.1.
- 4-Methyl-2-oxopentanoate + CoA + NAD+ -> CO2 + NADH + Isovaleryl-CoA in the cytosol. 2-oxoisovalerate dehydrogenase (acylating; 4-methyl-2-oxopentaoate) (EC 1.2.1.25), encoded by WP_072579259.1 and WP_072579260.1 and WP_072579261.1 and WP_072579262.1.
- 3-Methyl-2-oxobutanoate + CoA + NAD+ -> CO2 + NADH + Isobutyryl-CoA in the cytosol. 2-oxoisovalerate dehydrogenase (acylating; 3-methyl-2-oxobutanoate) (EC 1.2.1.25), encoded by WP_072579259.1 and WP_072579260.1 and WP_072579261.1 and WP_072579262.1.
- (S)-3-Methyl-2-oxopentanoate + CoA + NAD+ -> CO2 + NADH + 2-Methylbutanoyl-CoA in the cytosol. 2-oxoisovalerate dehydrogenase (acylating; 3-methyl-2-oxopentanoate) (EC 1.2.1.25), encoded by WP_072579259.1 and WP_072579260.1 and WP_072579261.1 and WP_072579262.1.

Genes: WP_072578938.1, WP_072579641.1, WP_072578559.1, WP_072578560.1, WP_072580780.1, WP_072579259.1, WP_072579260.1, WP_072579261.1, WP_072579262.1